NAD(+) biosynthesis in Neobittarella massiliensis (ex Bilen et al. 2018)

Class: Cofactor biosynthesis. Proteins placed by automatic annotation (unreviewed entries).

Sub-pathway: nicotinate D-ribonucleotide from nicotinate
Step 1 of 1: nicotinate phosphoribosyltransferase (EC 6.3.4.21). Genes: H8K20_06745 (A0A8J6M1A6)
  5-phospho-alpha-D-ribose 1-diphosphate + nicotinate + ATP + H2O = nicotinate beta-D-ribonucleotide + ADP + phosphate + diphosphate [RHEA:36163]

Sub-pathway: deamido-NAD(+) from nicotinate D-ribonucleotide
Step 1 of 1: nicotinate-nucleotide adenylyltransferase (EC 2.7.7.18). Genes: nadD (H8K20_02845, A0A8J6IMQ2)
  nicotinate beta-D-ribonucleotide + ATP + H(+) = deamido-NAD(+) + diphosphate [RHEA:22860]

Sub-pathway: NAD(+) from deamido-NAD(+) (L-Gln route)
Step 1 of 1: NAD(+) synthase (glutamine-hydrolyzing) (EC 6.3.5.1). Genes: nadE (H8K20_12175, A0A8J6IQL3)
  deamido-NAD(+) + L-glutamine + ATP + H2O = L-glutamate + AMP + diphosphate + NAD(+) + H(+) [RHEA:24384]

Sub-pathway: NAD(+) from deamido-NAD(+) (ammonia route)
Step 1 of 1: NAD(+) synthase (EC 6.3.1.5). Genes: nadE (H8K20_02685, A0A8J6INS3)
  deamido-NAD(+) + NH4(+) + ATP = AMP + diphosphate + NAD(+) + H(+) [RHEA:21188]
